Organism: Ketogulonicigenium vulgare WSH-001. Proteins placed by automatic annotation (unreviewed entries).

Sub-pathway: L-histidine from 5-phospho-alpha-D-ribose 1-diphosphate
Step 1 of 9: ATP phosphoribosyltransferase (EC 2.4.2.17). Genes: hisG (KVU_1706, F9YAL4)
  1-(5-phospho-beta-D-ribosyl)-ATP + diphosphate = 5-phospho-alpha-D-ribose 1-diphosphate + ATP [RHEA:18473]
Step 2 of 9: phosphoribosyl-ATP diphosphatase (EC 3.6.1.31). Genes: hisE (KVU_1866, F9Y414)
  1-(5-phospho-beta-D-ribosyl)-ATP + H2O = 1-(5-phospho-beta-D-ribosyl)-5'-AMP + diphosphate + H(+) [RHEA:22828]
Step 3 of 9: phosphoribosyl-AMP cyclohydrolase (EC 3.5.4.19); phosphoribosyl-ATP diphosphatase (EC 3.6.1.31). Genes: hisI (KVU_1030, F9Y6C4)
  1-(5-phospho-beta-D-ribosyl)-5'-AMP + H2O = 1-(5-phospho-beta-D-ribosyl)-5-[(5-phospho-beta-D-ribosylamino)methylideneamino]imidazole-4-carboxamide [RHEA:20049]
  1-(5-phospho-beta-D-ribosyl)-ATP + H2O = 1-(5-phospho-beta-D-ribosyl)-5'-AMP + diphosphate + H(+) [RHEA:22828]
Step 4 of 9: 1-(5-phosphoribosyl)-5-[(5-phosphoribosylamino)methylideneamino]imidazole-4-carboxamide isomerase (EC 5.3.1.16). Genes: hisA (KVU_1864, F9Y412)
  1-(5-phospho-beta-D-ribosyl)-5-[(5-phospho-beta-D-ribosylamino)methylideneamino]imidazole-4-carboxamide = 5-[(5-phospho-1-deoxy-D-ribulos-1-ylimino)methylamino]-1-(5-phospho-beta-D-ribosyl)imidazole-4-carboxamide [RHEA:15469]
Step 5 of 9: imidazole glycerol-phosphate synthase (EC 4.3.2.10). Genes: hisF (KVU_1865, F9Y413)
  5-[(5-phospho-1-deoxy-D-ribulos-1-ylimino)methylamino]-1-(5-phospho-beta-D-ribosyl)imidazole-4-carboxamide + L-glutamine = D-erythro-1-(imidazol-4-yl)glycerol 3-phosphate + 5-amino-1-(5-phospho-beta-D-ribosyl)imidazole-4-carboxamide + L-glutamate + H(+) [RHEA:24793]
Step 6 of 9: imidazoleglycerol-phosphate dehydratase (EC 4.2.1.19). Genes: hisB (KVU_1863, F9Y411)
  D-erythro-1-(imidazol-4-yl)glycerol 3-phosphate = 3-(imidazol-4-yl)-2-oxopropyl phosphate + H2O [RHEA:11040]
Step 7 of 9: histidinol-phosphate transaminase (EC 2.6.1.9). Genes: hisC (KVU_0441, F9YAA7)
  L-histidinol phosphate + 2-oxoglutarate = 3-(imidazol-4-yl)-2-oxopropyl phosphate + L-glutamate [RHEA:23744]
Step 9 of 9: histidinol dehydrogenase (EC 1.1.1.23). Genes: hisD (KVU_1607, F9YA35)
  L-histidinol + 2 NAD(+) + H2O = L-histidine + 2 NADH + 3 H(+) [RHEA:20641]

Pathway: L-histidine biosynthesis (amino-acid biosynthesis) in Ketogulonicigenium vulgare WSH-001.
